# Mucin type O-glycan biosynthesis - Pteropus alecto (black flying fox)
KEGG pathway pale00512
Organism: Pteropus alecto (black flying fox) (Eukaryotes > Animals > Mammals > Chiroptera)
Projected from a reference pathway through KEGG orthologs, so not all of it need apply to this organism.
Class: Metabolism > Glycan biosynthesis and metabolism

[O-glycan biosynthesis, mucin type core (module M00056, partly present)]
1. [Protein]-L-serine + UDP-N-acetyl-D-galactosamine => Tn antigen. UDP-N-acetyl-D-galactosamine + [Protein]-L-serine <=> UDP + Tn antigen (R05907, EC 2.4.1.41). Catalysed by polypeptide N-acetylgalactosaminyltransferase: GALNT5 (102879359), GALNT8 (102882850), GALNT1 (102883169), GALNT14 (102884233), 102884707, GALNT17 (102884854), GALNT7 (102885971), GALNT6 (102886045), GALNTL6 (102886627), GALNTL5 (102888853), GALNT18 (102889040), GALNT16 (102889158), GALNT9 (102892004), GALNT2 (102892205), GALNT12 (102892840), GALNT3 (102893280), GALNT15 (102894720), GALNT11 (102897788), GALNT10 (102898150), GALNT13 (102898288).
2. Tn antigen => Thomsen-Friedenreich antigen. UDP-D-galactose + Tn antigen <=> UDP + Thomsen-Friedenreich antigen (R05908, EC 2.4.1.122). Catalysed by glycoprotein-N-acetylgalactosamine 3-beta-galactosyltransferase: C1GALT1 (102883390); C1GALT1-specific chaperone 1: C1GALT1C1 (102893352).
3. Thomsen-Friedenreich antigen => (Gal)1 (GalNAc)1 (GlcNAc)1 (Ser/Thr)1. UDP-N-acetyl-D-glucosamine + Thomsen-Friedenreich antigen <=> UDP + G00025 (R05912, EC 2.4.1.102). Catalysed by beta-1,3-galactosyl-O-glycosyl-glycoprotein beta-1,6-N-acetylglucosaminyltransferase: GCNT1 (102898105); N-acetylglucosaminyltransferase 3, mucin type: GCNT3 (102896221); beta-1,6-N-acetylglucosaminyltransferase 4: GCNT4 (102889659).
4. From the product of step 1: Tn antigen => (GalNAc)1 (GlcNAc)1 (Ser/Thr)1. Reaction R05909. No gene is listed for this step.
5. (GalNAc)1 (GlcNAc)1 (Ser/Thr)1 => (GalNAc)1 (GlcNAc)2 (Ser/Thr)1. UDP-N-acetyl-D-glucosamine + G00028 <=> UDP + G00029 (R05915, EC 2.4.1.148). Catalysed by N-acetylglucosaminyltransferase 3, mucin type: GCNT3.
6. From the product of step 1: Tn antigen => (GalNAc)1 (GlcNAc)1 (Ser/Thr)1. UDP-N-acetyl-D-glucosamine + Tn antigen <=> UDP + G00031 (R05910, EC 2.4.1.102). Catalysed by beta-1,3-galactosyl-O-glycosyl-glycoprotein beta-1,6-N-acetylglucosaminyltransferase: GCNT1.

[Further reactions]
Tn antigen => Sialyl-Tn antigen. CMP-N-acetylneuraminate + Tn antigen <=> CMP + Sialyl-Tn antigen (R05911, EC 2.4.3.3). Catalysed by alpha-N-acetylgalactosaminide alpha-2,6-sialyltransferase (sialyltransferase 7A): ST6GALNAC1 (102898342).
Thomsen-Friedenreich antigen => Sialyl T antigen. CMP-N-acetylneuraminate + Thomsen-Friedenreich antigen <=> CMP + Sialyl T antigen (R05913, EC 2.4.3.4). Catalysed by beta-galactoside alpha-2,3-sialyltransferase (sialyltransferase 4A): ST3GAL1 (102898997); beta-galactoside alpha-2,3-sialyltransferase (sialyltransferase 4B): ST3GAL2 (102895580).
Sialyl T antigen => (Gal)1 (GalNAc)1 (Neu5Ac)2 (Ser/Thr)1. CMP-N-acetylneuraminate + Sialyl T antigen <=> CMP + G00027 (R05914, EC 2.4.3.3, 2.4.3.7). Catalysed by N-acetylgalactosaminide alpha-2,6-sialyltransferase (sialyltransferase 7C): ST6GALNAC3 (102894086); N-acetylgalactosaminide alpha-2,6-sialyltransferase (sialyltransferase 7D): ST6GALNAC4 (102881827); alpha-N-acetylgalactosaminide alpha-2,6-sialyltransferase (sialyltransferase 7A): ST6GALNAC1; alpha-N-acetylgalactosaminide alpha-2,6-sialyltransferase (sialyltransferase 7B): ST6GALNAC2 (102898585).
Thomsen-Friedenreich antigen => (Gal)1 (GalNAc)1 (Neu5Ac)1 (Ser/Thr)1. CMP-N-acetylneuraminate + Thomsen-Friedenreich antigen <=> CMP + G10794 (R12704, EC 2.4.3.3). Catalysed by alpha-N-acetylgalactosaminide alpha-2,6-sialyltransferase (sialyltransferase 7A): ST6GALNAC1; alpha-N-acetylgalactosaminide alpha-2,6-sialyltransferase (sialyltransferase 7B): ST6GALNAC2.
Thomsen-Friedenreich antigen => (Gal)1 (GalNAc)1 (GlcNAc)1 (Ser/Thr)1. UDP-N-acetyl-D-glucosamine + Thomsen-Friedenreich antigen <=> UDP + G13153 (R12705). Catalysed by beta-1,3-N-acetylglucosaminyltransferase 3: B3GNT3 (102882932).
(GalNAc)1 (GlcNAc)1 (Ser/Thr)1 => (Gal)1 (GalNAc)1 (GlcNAc)1 (Ser/Thr)1. UDP-D-galactose + G00031 <=> UDP + G00032 (R07628, EC 2.4.1.-). Catalysed by beta-1,4-galactosyltransferase 5: B4GALT5 (102894851).
